Organism: Actinosynnema pretiosum. Proteins placed by automatic annotation (unreviewed entries).

Other members. Genes: CNX65_19065 (A0A290Z7Z9)

Pathway: phytoene biosynthesis (carotenoid biosynthesis) in Actinosynnema pretiosum.
